Menaquinone biosynthesis in Halomicronema hongdechloris C2206

Genome GCF_002075285.3 (Cyanobacteriota); 9 of 12 orthologous groups present.

- MenF, Isochorismate synthase (COG1169; EC 5.4.4.2): XM38_RS14690 (WP_088430242.1, 470 aa)
  chorismate = isochorismate
- MenD, 2-succinyl-5-enolpyruvyl-6-hydroxy-3-cyclohexene-1-carboxylate synthase (COG1165; EC 2.2.1.9): XM38_RS14685 (WP_306441520.1, 601 aa)
  isochorismate + 2-oxoglutarate + H(+) = 5-enolpyruvoyl-6-hydroxy-2-succinyl-cyclohex-3-ene-1-carboxylate + CO2
- MenH, 2-succinyl-6-hydroxy-2,4-cyclohexadiene-1-carboxylate synthase (COG0596; EC 4.2.99.20): XM38_RS01275 (WP_137454980.1, 319 aa), XM38_RS02770 (WP_088429026.1, 299 aa), XM38_RS03230 (WP_306441459.1, 287 aa), XM38_RS03720 (WP_306441461.1, 320 aa), XM38_RS04275 (WP_088429168.1, 288 aa), XM38_RS04515 (WP_080809325.1, 292 aa), XM38_RS08695 (WP_080812011.1, 319 aa), XM38_RS12320 (WP_256995599.1, 239 aa), XM38_RS12830 (WP_080810376.1, 316 aa), XM38_RS13100 (WP_088430083.1, 276 aa), XM38_RS15515 (WP_225889326.1, 297 aa), XM38_RS16120 (WP_080807173.1, 325 aa), XM38_RS16890 (WP_088430484.1, 312 aa), XM38_RS19645 (WP_080810098.1, 307 aa), XM38_RS23170 (WP_088431177.1, 266 aa), XM38_RS24155 (WP_088431332.1, 2134 aa)
  5-enolpyruvoyl-6-hydroxy-2-succinyl-cyclohex-3-ene-1-carboxylate = (1R,6R)-6-hydroxy-2-succinyl-cyclohexa-2,4-diene-1-carboxylate + pyruvate
- MenE/FadK, O-succinylbenzoic acid-CoA ligase (COG0318; EC 6.2.1.26): XM38_RS09505 (WP_088429646.1, 1313 aa), XM38_RS09570 (WP_088429652.1, 1771 aa), XM38_RS23855 (WP_088431274.1, 450 aa), XM38_RS24160 (WP_080805125.1, 738 aa), XM38_RS26145 (WP_187329479.1, 48 aa), XM38_RS27955 (WP_256995795.1, 80 aa)
  2-succinylbenzoate + ATP + CoA = 2-succinylbenzoyl-CoA + AMP + diphosphate
- MenB, 1,4-dihydroxy-2-naphthoyl-CoA synthase (COG0447; EC 4.1.3.36): XM38_RS15145 (WP_080804762.1, 277 aa)
  2-succinylbenzoyl-CoA + H(+) = 1,4-dihydroxy-2-naphthoyl-CoA + H2O
- FadM, 1,4-dihydroxy-2-naphthoyl-CoA hydrolase (COG0824; EC 3.1.2.28): XM38_RS23820 (WP_080812511.1, 137 aa), XM38_RS24265 (WP_080805092.1, 152 aa)
  1,4-dihydroxy-2-naphthoyl-CoA + H2O = 1,4-dihydroxy-2-naphthoate + CoA + H(+)
- MenA, 1,4-dihydroxy-2-naphthoate polyprenyltransferase (COG1575; EC 2.5.1.74): XM38_RS23845 (WP_306441569.1, 248 aa)
  an all-trans-polyprenyl diphosphate + 1,4-dihydroxy-2-naphthoate + H(+) = a 2-demethylmenaquinol + CO2 + diphosphate
- Add, 6-amino-6-deoxyfutalosine deaminase (COG1816; EC 3.5.4.40): XM38_RS23635 (WP_080811810.1, 347 aa)
  6-amino-6-deoxyfutalosine + H2O + H(+) = futalosine + NH4(+)
- MtnN, Futalosine hydrolase (COG0775; EC 3.2.2.26): XM38_RS04095 (WP_080809485.1, 124 aa), XM38_RS19890 (WP_137455186.1, 219 aa)
  futalosine + H2O = dehypoxanthine futalosine + hypoxanthine
Not found in this genome: MenC (COG1441), MqnA (COG1427), MqnD (COG2107)
